Terpenoid backbone biosynthesis in Lysinibacillus sphaericus OT4b25
Subsystem of AGORA2 Lysinibacillus sphaericus OT4b25, a genome-scale metabolic model of Lysinibacillus sphaericus OT4b25, version 2.01. It holds 14 reactions and 9 genes.
Reactions are grouped by the subsystem they have in other AGORA2 strains.

1. 1-deoxy-D-xylulose 5-phosphate synthase (DXPS), EC 4.1.3.37
   Glyceraldehyde 3-phosphate + H+ + Pyruvate -> CO2 + 1-deoxy-D-xylulose 5-phosphate  (cytoplasm)
   Genes: Lysinibacillus_sphaericus_OT4b25__.RAST.CDS.2362
   MetaNetX MNXR55306

2. 1-deoxy-D-xylulose reductoisomerase, reversible (DXPRIr), EC 1.1.1.267
   1-deoxy-D-xylulose 5-phosphate + H+ + NADPH <-> 2-C-methyl-D-erythritol 4-phosphate + NADP+  (cytoplasm)
   Genes: Lysinibacillus_sphaericus_OT4b25__.RAST.CDS.4271
   MetaNetX MNXR1818

3. 2-C-methyl-D-erythritol 4-phosphate cytidylyltransferase (MEPCT), EC 2.7.7.60
   2-C-methyl-D-erythritol 4-phosphate + CTP + H+ -> 4-(cytidine 5-diphospho)-2-C-methyl-D-erythritol + Diphosphate  (cytoplasm)
   Genes: Lysinibacillus_sphaericus_OT4b25__.RAST.CDS.722
   MetaNetX MNXR69431

4. 4-(cytidine 5-diphospho)-2-C-methyl-D-erythritol kinase (CDPMEK), EC 2.7.1.148
   4-(cytidine 5-diphospho)-2-C-methyl-D-erythritol + ATP -> 2-phospho-4-(cytidine 5-diphospho)-2-C-methyl-D-erythritol + ADP + H+  (cytoplasm)
   Genes: Lysinibacillus_sphaericus_OT4b25__.RAST.CDS.525
   MetaNetX MNXR1102

5. 2-C-methyl-D-erythritol 2,4-cyclodiphosphate synthase (MECDPS), EC 4.6.1.12
   2-phospho-4-(cytidine 5-diphospho)-2-C-methyl-D-erythritol -> 2-C-methyl-D-erythritol 2,4-cyclodiphosphate + CMP  (cytoplasm)
   Genes: Lysinibacillus_sphaericus_OT4b25__.RAST.CDS.723
   MetaNetX MNXR3474

6. 2C-methyl-D-erythritol 2,4 cyclodiphosphate dehydratase (MECDPDH2), EC 1.17.7.1
   2-C-methyl-D-erythritol 2,4-cyclodiphosphate + NADH -> 1-hydroxy-2-methyl-2-(E)-butenyl 4-diphosphate + H2O + NAD+  (cytoplasm)
   Genes: Lysinibacillus_sphaericus_OT4b25__.RAST.CDS.2222
   MetaNetX MNXR55700

7. 1-hydroxy-2-methyl-2-(E)-butenyl 4-diphosphate reductase (dmpp) (DMPPS), EC 1.17.1.2
   1-hydroxy-2-methyl-2-(E)-butenyl 4-diphosphate + H+ + NADH -> Dimethylallyl diphosphate + H2O + NAD+  (cytoplasm)
   Genes: Lysinibacillus_sphaericus_OT4b25__.RAST.CDS.2183
   MetaNetX MNXR68731

8. 4-hydroxy-3-methylbut-2-enyl diphosphate reductase (NADP), reversible (DMPPS2r), EC 1.17.1.2
   1-hydroxy-2-methyl-2-(E)-butenyl 4-diphosphate + H+ + NADPH <-> Dimethylallyl diphosphate + H2O + NADP+  (cytoplasm)
   Genes: Lysinibacillus_sphaericus_OT4b25__.RAST.CDS.2183
   MetaNetX MNXR71767

9. 1-hydroxy-2-methyl-2-(E)-butenyl 4-diphosphate reductase (ipdp) (IPDPS), EC 1.17.1.2
   1-hydroxy-2-methyl-2-(E)-butenyl 4-diphosphate + H+ + NADH -> H2O + Isopentenyl diphosphate + NAD+  (cytoplasm)
   Genes: Lysinibacillus_sphaericus_OT4b25__.RAST.CDS.2183
   MetaNetX MNXR55660

10. geranylgeranyltranstransferase (GGTT), EC 2.5.1.81
   2-trans,6-trans,10-trans-geranylgeranyl diphosphate(3-) + Isopentenyl diphosphate -> all-trans-Pentaprenyl diphosphate + Diphosphate  (cytoplasm)
   Genes: Lysinibacillus_sphaericus_OT4b25__.RAST.CDS.3925 or Lysinibacillus_sphaericus_OT4b25__.RAST.CDS.3927
   MetaNetX MNXR71442

11. trans-pentaprenyltranstransferase (PPTT), EC 2.5.1.90
   Isopentenyl diphosphate + all-trans-Pentaprenyl diphosphate -> all-trans-Hexaprenyl diphosphate + Diphosphate  (cytoplasm)
   Genes: Lysinibacillus_sphaericus_OT4b25__.RAST.CDS.3925 or Lysinibacillus_sphaericus_OT4b25__.RAST.CDS.3927
   MetaNetX MNXR74519

12. trans-hexaprenyltranstransferase (HEXTT), EC 2.5.1.30
   all-trans-Hexaprenyl diphosphate + Isopentenyl diphosphate -> all-trans-Heptaprenyl diphosphate + Diphosphate  (cytoplasm)
   Genes: Lysinibacillus_sphaericus_OT4b25__.RAST.CDS.3927 and Lysinibacillus_sphaericus_OT4b25__.RAST.CDS.3925
   MetaNetX MNXR69238

13. all-trans-Heptaprenyltransferase (HETT), EC 2.5.1.90
   all-trans-Heptaprenyl diphosphate + Isopentenyl diphosphate -> all-trans-Octaprenyl diphosphate + Diphosphate  (cytoplasm)
   MetaNetX MNXR74518

14. isopentenyl-diphosphateNAD(P)+ oxidoreductase (IPDPS2), EC 1.17.1.2
   1-hydroxy-2-methyl-2-(E)-butenyl 4-diphosphate + H+ + NADPH -> H2O + Isopentenyl diphosphate + NADP+  (cytoplasm)
   Genes: Lysinibacillus_sphaericus_OT4b25__.RAST.CDS.2183
   MetaNetX MNXR57060